Organism: Legionella micdadei ATCC 33218, genome GCF_000953635.1 (Gammaproteobacteria); 8 of 12 orthologous groups of one pathway present.

- RlmE, 23S rRNA U2552 (ribose-2'-O)-methylase RlmE/FtsJ (COG0293; EC 2.1.1.166): LMI_RS01045 (WP_045098149.1, 206 aa)
  uridine(2552) in 23S rRNA + S-adenosyl-L-methionine = 2'-O-methyluridine(2552) in 23S rRNA + S-adenosyl-L-homocysteine + H(+)
- RlmH, 23S rRNA pseudoU1915 N3-methylase RlmH (COG1576; EC 2.1.1.177): LMI_RS08145 (WP_045099355.1, 156 aa)
  pseudouridine(1915) in 23S rRNA + S-adenosyl-L-methionine = N(3)-methylpseudouridine(1915) in 23S rRNA + S-adenosyl-L-homocysteine + H(+)
- RlmJ, 23S rRNA A2030 N6-methylase RlmJ (COG2961; EC 2.1.1.266): LMI_RS06405 (WP_045099054.1, 276 aa)
  adenosine(2030) in 23S rRNA + S-adenosyl-L-methionine = N(6)-methyladenosine(2030) in 23S rRNA + S-adenosyl-L-homocysteine + H(+)
- RlmK, 23S rRNA G2069 N7-methylase RlmK or C1962 C5-methylase RlmI (COG1092; EC 2.1.1.264): LMI_RS00080 (WP_045097989.1, 701 aa), LMI_RS09055 (WP_045099515.1, 389 aa)
  guanosine(2069) in 23S rRNA + S-adenosyl-L-methionine = N(2)-methylguanosine(2069) in 23S rRNA + S-adenosyl-L-homocysteine + H(+)
- RlmL, 23S rRNA G2445 N2-methylase RlmL (COG0116; EC 2.1.1.173): LMI_RS00080 (WP_045097989.1, 701 aa)
  guanosine(2445) in 23S rRNA + S-adenosyl-L-methionine = N(2)-methylguanosine(2445) in 23S rRNA + S-adenosyl-L-homocysteine + H(+)
- RlmM, 23S rRNA C2498 (ribose-2'-O)-methylase RlmM (COG2933; EC 2.1.1.186): LMI_RS04035 (WP_045098650.1, 304 aa)
  cytidine(2498) in 23S rRNA + S-adenosyl-L-methionine = 2'-O-methylcytidine(2498) in 23S rRNA + S-adenosyl-L-homocysteine + H(+)
- RlmN, 23S rRNA A2503 and tRNA A37 adenine C2-methylase RlmN (COG0820; EC 2.1.1.192): LMI_RS06955 (WP_045099146.1, 374 aa)
  (1) adenosine(2503) in 23S rRNA + 2 reduced [2Fe-2S]-[ferredoxin] + 2 S-adenosyl-L-methionine = 2-methyladenosine(2503) in 23S rRNA + 5'-deoxyadenosine + L-methionine + 2 oxidized [2Fe-2S]-[ferredoxin] + S-adenosyl-L-homocysteine. (2) adenosine(37) in tRNA + 2 reduced [2Fe-2S]-[ferredoxin] + 2 S-adenosyl-L-methionine = 2-methyladenosine(37) in tRNA + 5'-deoxyadenosine + L-methionine + 2 oxidized [2Fe-2S]-[ferredoxin] + S-adenosyl-L-homocysteine
- RluA, 23S rRNA- or tRNA-specific pseudouridine synthase RluA (COG0564; EC 5.4.99.28;EC 5.4.99.29): LMI_RS08530 (WP_045099424.1, 319 aa), LMI_RS12120 (WP_045100033.1, 317 aa)
  uridine(32) in tRNA = pseudouridine(32) in tRNA; uridine(746) in 23S rRNA = pseudouridine(746) in 23S rRNA
Not found in this genome: RlmF (COG3129), RlhA (COG0826), MrnC (COG1939), YhaM (COG3481)

Pathway or system: 23S rRNA modification.
